Pathway: Steroid biosynthesis - Cicer arietinum (chickpea)
KEGG pathway cam00100
Organism: Cicer arietinum (chickpea) (Eukaryotes > Plants > Eudicots > Pea family)
Projected from a reference pathway through KEGG orthologs, so not all of it need apply to this organism.
Class: Metabolism > Lipid metabolism

[Phytosterol biosynthesis, squalene 2,3-epoxide => campesterol/sitosterol (module M00917, complete in this genome)]
Step 1: (S)-2,3-Epoxysqualene <=> Cycloartenol (R03200, EC 5.4.99.8). Catalysed by cycloartenol synthase: 101490563, 101513129, 101513765.
Step 2: Cycloartenol => 24-Methylidenecycloartanol. Cycloartenol + S-Adenosyl-L-methionine <=> 24-Methylidenecycloartanol + S-Adenosyl-L-homocysteine (R07481, EC 2.1.1.41). Catalysed by sterol 24-C-methyltransferase: 101497864.
Step 3: 24-Methylidenecycloartanol => 3beta-Hydroxy-4beta,14alpha-dimethyl-9beta,19-cyclo-5alpha-ergost-24(24(1))-en-4alpha-carboxylate. 24-Methylidenecycloartanol + 6 Ferrocytochrome b5 + 3 Oxygen + 6 H+ <=> 3beta-Hydroxy-4beta,14alpha-dimethyl-9beta,19-cyclo-5alpha-ergost-24(24(1))-en-4alpha-carboxylate + 6 Ferricytochrome b5 + 4 H2O (R12377, EC 1.14.18.10). Catalysed by plant 4,4-dimethylsterol C-4alpha-methyl-monooxygenase: 101498049, 101499136.
Step 4: 3beta-Hydroxy-4beta,14alpha-dimethyl-9beta,19-cyclo-5alpha-ergost-24(24(1))-en-4alpha-carboxylate => Cycloeucalenone. 3beta-Hydroxy-4beta,14alpha-dimethyl-9beta,19-cyclo-5alpha-ergost-24(24(1))-en-4alpha-carboxylate + NAD+ <=> Cycloeucalenone + NADH + CO2 + H+ (R12371, EC 1.1.1.418). Catalysed by plant 3beta-hydroxysteroid-4alpha-carboxylate 3-dehydrogenase: 101494810, 101500996.
Step 5: Cycloeucalenone => Cycloeucalenol. Reaction R12399. No gene is listed for this step.
Step 6: Cycloeucalenol <=> Obtusifoliol (R03775, EC 5.5.1.9). Catalysed by cycloeucalenol cycloisomerase: 101498621.
Step 7: Obtusifoliol => 4alpha-Methyl-5alpha-ergosta-8,14,24(28)-trien-3beta-ol. Obtusifoliol + 3 [Reduced NADPH---hemoprotein reductase] + 3 Oxygen <=> 4alpha-Methyl-5alpha-ergosta-8,14,24(28)-trien-3beta-ol + Formate + 3 [Oxidized NADPH---hemoprotein reductase] + 4 H2O (R05731, EC 1.14.14.154). Catalysed by sterol 14alpha-demethylase: 101504867.
Step 8: 4alpha-Methyl-5alpha-ergosta-8,14,24(28)-trien-3beta-ol => 4alpha-Methylfecosterol. 4alpha-Methyl-5alpha-ergosta-8,14,24(28)-trien-3beta-ol + NADPH + H+ <=> 4alpha-Methylfecosterol + NADP+ (R07483, EC 1.3.1.70). Catalysed by Delta14-sterol reductase: 101512523.
Step 9: 4alpha-Methylfecosterol <=> 24-Methylenelophenol (R07484, EC 5.3.3.5). Catalysed by cholestenol Delta-isomerase: 101505961.
Step 10: 24-Methylenelophenol => 24-Ethylidenelophenol. S-Adenosyl-L-methionine + 24-Methylenelophenol <=> S-Adenosyl-L-homocysteine + 24-Ethylidenelophenol (R05776, EC 2.1.1.143). Catalysed by 24-methylenesterol C-methyltransferase: 101496973.
Step 11: 24-Ethylidenelophenol => 4alpha-Carboxy-stigmasta-7,24(24(1))-dien-3beta-ol. 24-Ethylidenelophenol + 6 Ferrocytochrome b5 + 3 Oxygen + 6 H+ <=> 4alpha-Carboxy-stigmasta-7,24(24(1))-dien-3beta-ol + 6 Ferricytochrome b5 + 4 H2O (R12379, EC 1.14.18.11). Catalysed by plant 4alpha-monomethylsterol monooxygenase: 101502074, 101515062.
Step 12: 4alpha-Carboxy-stigmasta-7,24(24(1))-dien-3beta-ol => Avenastenone. 4alpha-Carboxy-stigmasta-7,24(24(1))-dien-3beta-ol + NAD+ <=> Avenastenone + NADH + CO2 + H+ (R12376, EC 1.1.1.418). Catalysed by plant 3beta-hydroxysteroid-4alpha-carboxylate 3-dehydrogenase: 101494810, 101500996.
Step 13: Avenastenone => Delta7-Avenasterol. Reaction R12401. No gene is listed for this step.
Step 14: Delta7-Avenasterol => 5-Dehydroavenasterol. Delta7-Avenasterol + 2 Ferrocytochrome b5 + Oxygen + 2 H+ <=> 5-Dehydroavenasterol + 2 Ferricytochrome b5 + 2 H2O (R07486, EC 1.14.19.20). Catalysed by Delta7-sterol 5-desaturase: 101511716.
Step 15: 5-Dehydroavenasterol <=> Isofucosterol (R07487, EC 1.3.1.21). Catalysed by 7-dehydrocholesterol reductase: 101512763.
Step 16: Isofucosterol => beta-Sitosterol. Isofucosterol + NADPH + H+ <=> beta-Sitosterol + NADP+ (R07488, EC 1.3.1.-). Catalysed by Delta24-sterol reductase: 101507942.
Step 17: From the product of step 9: 24-Methylenelophenol => 3beta-Hydroxyergosta-7,24(24(1))-dien-4alpha-carboxylate. 24-Methylenelophenol + 6 Ferrocytochrome b5 + 3 Oxygen + 6 H+ <=> 3beta-Hydroxyergosta-7,24(24(1))-dien-4alpha-carboxylate + 6 Ferricytochrome b5 + 4 H2O (R12378, EC 1.14.18.11). Catalysed by plant 4alpha-monomethylsterol monooxygenase: 101502074, 101515062.
Step 18: 3beta-Hydroxyergosta-7,24(24(1))-dien-4alpha-carboxylate => Episterone. 3beta-Hydroxyergosta-7,24(24(1))-dien-4alpha-carboxylate + NAD+ <=> Episterone + NADH + CO2 + H+ (R12375, EC 1.1.1.418). Catalysed by plant 3beta-hydroxysteroid-4alpha-carboxylate 3-dehydrogenase: 101494810, 101500996.
Step 19: Episterone => Episterol. Reaction R12400. No gene is listed for this step.
Step 20: Episterol => 5-Dehydroepisterol. Episterol + 2 Ferrocytochrome b5 + Oxygen + 2 H+ <=> 5-Dehydroepisterol + 2 Ferricytochrome b5 + 2 H2O (R07491, EC 1.14.19.20). Catalysed by Delta7-sterol 5-desaturase: 101511716.
Step 21: 5-Dehydroepisterol <=> 24-Methylenecholesterol (R07492, EC 1.3.1.21). Catalysed by 7-dehydrocholesterol reductase: 101512763.
Step 22: 24-Methylenecholesterol => Campesterol. 24-Methylenecholesterol + NADPH + H+ <=> Campesterol + NADP+ (R07493, EC 1.3.1.-). Catalysed by Delta24-sterol reductase: 101507942.

[Cholesterol biosynthesis, FPP => cholesterol (module M00101, partly present)]
Step 1: trans,trans-Farnesyl diphosphate => Presqualene diphosphate. 2 trans,trans-Farnesyl diphosphate <=> Diphosphate + Presqualene diphosphate (R00702, EC 2.5.1.21). Catalysed by farnesyl-diphosphate farnesyltransferase: 101494936.
Step 2: Presqualene diphosphate => Squalene. Presqualene diphosphate + NADPH + H+ <=> Diphosphate + Squalene + NADP+ (R02872, EC 2.5.1.21). Catalysed by farnesyl-diphosphate farnesyltransferase: 101494936.
Step 3: Squalene => (S)-2,3-Epoxysqualene. Squalene + Oxygen + [Reduced NADPH---hemoprotein reductase] <=> (S)-2,3-Epoxysqualene + [Oxidized NADPH---hemoprotein reductase] + H2O (R02874, EC 1.14.14.17). Catalysed by squalene monooxygenase: 101491995, 101493207, 101496784, 101508894.
Step 4: (S)-2,3-Epoxysqualene => Lanosterol. Reaction R03199. No gene is listed for this step.
Step 5: Lanosterol => 4,4-Dimethyl-5alpha-cholesta-8,14,24-trien-3beta-ol. Lanosterol + 3 [Reduced NADPH---hemoprotein reductase] + 3 Oxygen <=> 4,4-Dimethyl-5alpha-cholesta-8,14,24-trien-3beta-ol + Formate + 3 [Oxidized NADPH---hemoprotein reductase] + 4 H2O (R05640, EC 1.14.14.154). Catalysed by sterol 14alpha-demethylase: 101504867.
Step 6: 4,4-Dimethyl-5alpha-cholesta-8,14,24-trien-3beta-ol => 14-Demethyllanosterol. 14-Demethyllanosterol + NADP+ <=> 4,4-Dimethyl-5alpha-cholesta-8,14,24-trien-3beta-ol + NADPH + H+ (R05639, EC 1.3.1.70). Catalysed by Delta14-sterol reductase: 101512523.
Step 7: 14-Demethyllanosterol => 4alpha-Methylzymosterol-4-carboxylate. Reaction R07509. No gene is listed for this step.
Step 8: 4alpha-Methylzymosterol-4-carboxylate => 3-Keto-4-methylzymosterol. Reaction R07494. No gene is listed for this step.
Step 9: 3-Keto-4-methylzymosterol => 4alpha-Methylzymosterol. Reaction R07495. No gene is listed for this step.
Step 10: 4alpha-Methylzymosterol => 4alpha-Carboxy-5alpha-cholesta-8,24-dien-3beta-ol. Reaction R12403. No gene is listed for this step.
Step 11: 4alpha-Carboxy-5alpha-cholesta-8,24-dien-3beta-ol => Zymosterone. Reaction R12404. No gene is listed for this step.
Step 12: Zymosterone => Zymosterol. Reaction R12405. No gene is listed for this step.
Step 13: Zymosterol <=> 5alpha-Cholest-8-en-3beta-ol. Zymosterol + NADPH + H+ <=> 5alpha-Cholest-8-en-3beta-ol + NADP+ (R07498, EC 1.3.1.72). Catalysed by Delta24-sterol reductase: 101507942.
Step 14: 5alpha-Cholest-8-en-3beta-ol => Lathosterol. Lathosterol <=> 5alpha-Cholest-8-en-3beta-ol (R03353, EC 5.3.3.5). Catalysed by cholestenol Delta-isomerase: 101505961.
Step 15: Lathosterol => 7-Dehydrocholesterol. Lathosterol + 2 Ferrocytochrome b5 + Oxygen + 2 H+ <=> 7-Dehydrocholesterol + 2 Ferricytochrome b5 + 2 H2O (R07215, EC 1.14.19.20). Catalysed by Delta7-sterol 5-desaturase: 101511716.
Step 16: 7-Dehydrocholesterol => Cholesterol. Cholesterol + NAD+ <=> 7-Dehydrocholesterol + NADH + H+ (R01451, EC 1.3.1.21). Catalysed by 7-dehydrocholesterol reductase: 101512763. Alternatively: Cholesterol + NADP+ <=> 7-Dehydrocholesterol + NADPH + H+ (R01456, EC 1.3.1.21). Catalysed by 7-dehydrocholesterol reductase: 101512763.

[Further reactions]
* Zymosterol => Fecosterol. S-Adenosyl-L-methionine + Zymosterol <=> S-Adenosyl-L-homocysteine + Fecosterol (R04427, EC 2.1.1.41). Catalysed by sterol 24-C-methyltransferase: 101497864.
* beta-Sitosterol => Stigmasterol. beta-Sitosterol + NADPH + H+ + Oxygen <=> Stigmasterol + NADP+ + 2 H2O (R07489, EC 1.14.19.41). Catalysed by sterol 22-desaturase: 101489453.
* Episterol => 5,7,24(28)-Ergostatrienol. Episterol + 2 Ferrocytochrome b5 + Oxygen + 2 H+ <=> 5,7,24(28)-Ergostatrienol + 2 Ferricytochrome b5 + 2 H2O (R07505). Catalysed by Delta7-sterol 5-desaturase: 101511716.
* 24-Methylenecholesterol => 24-epi-Campesterol. 24-Methylenecholesterol + NADPH + H+ <=> 24-epi-Campesterol + NADP+ (R11096, EC 1.3.1.-). Catalysed by Delta24-sterol reductase: 101507942.
* 24-epi-Campesterol => Brassicasterol. 24-epi-Campesterol + NADPH + H+ + Oxygen <=> Brassicasterol + NADP+ + 2 H2O (R11097, EC 1.14.19.41). Catalysed by sterol 22-desaturase: 101489453.
* Lanosterol <=> 24,25-Dihydrolanosterol. Lanosterol + NADPH + H+ <=> 24,25-Dihydrolanosterol + NADP+ (R03689, EC 1.3.1.72). Catalysed by Delta24-sterol reductase: 101507942.
* Lanosterol => 4,4-Dimethyl-5alpha-cholesta-8,14,24-trien-3beta-ol. Lanosterol + 6 Reduced ferredoxin + 6 H+ + 3 Oxygen <=> 4,4-Dimethyl-5alpha-cholesta-8,14,24-trien-3beta-ol + Formate + 6 Oxidized ferredoxin + 4 H2O (R12323, EC 1.14.15.36). Catalysed by sterol 14alpha-demethylase: 101504867.
* 14-Demethyllanosterol <=> 4,4-Dimethyl-5alpha-cholesta-8-en-3beta-ol. 14-Demethyllanosterol + NADPH + H+ <=> 4,4-Dimethyl-5alpha-cholesta-8-en-3beta-ol + NADP+ (R07499, EC 1.3.1.72). Catalysed by Delta24-sterol reductase: 101507942.
* Zymosterol <=> 5alpha-Cholesta-7,24-dien-3beta-ol (R04804, EC 5.3.3.5). Catalysed by cholestenol Delta-isomerase: 101505961.
* 7-Dehydrodesmosterol <=> 7-Dehydrocholesterol. 7-Dehydrodesmosterol + NADPH + H+ <=> 7-Dehydrocholesterol + NADP+ (R07507, EC 1.3.1.72). Catalysed by Delta24-sterol reductase: 101507942.
* Lathosterol <=> 5alpha-Cholesta-7,24-dien-3beta-ol. Lathosterol + NADP+ <=> 5alpha-Cholesta-7,24-dien-3beta-ol + NADPH + H+ (R05703, EC 1.3.1.72). Catalysed by Delta24-sterol reductase: 101507942.
* Cholesterol <=> Desmosterol. Cholesterol + NADP+ <=> Desmosterol + H+ + NADPH (R01457, EC 1.3.1.72). Catalysed by Delta24-sterol reductase: 101507942.
* Cholesterol ester => Cholesterol. Cholesterol ester + H2O <=> Cholesterol + Fatty acid (R01462, EC 3.1.1.13). Catalysed by lysosomal acid lipase/cholesteryl ester hydrolase: 101507810, 101509247; TAG lipase / steryl ester hydrolase / phospholipase A2 / LPA acyltransferase: 101509590, 101513886.

[Compounds on the reference map, across all species]
Cholesterol; trans,trans-Farnesyl diphosphate; Squalene; (S)-2,3-Epoxysqualene; 7-Dehydrocholesterol; Lathosterol; Calcidiol; Calcitriol; Ergosterol; Lanosterol; beta-Sitosterol; Campesterol; Desmosterol; Cycloartenol; Obtusifoliol; Cycloeucalenol; Cholesterol ester; Presqualene diphosphate; 5alpha-Cholest-8-en-3beta-ol; Fecosterol; 4alpha-Methylzymosterol; 7-Dehydrodesmosterol; 14-Demethyllanosterol; 24,25-Dihydrolanosterol; Zymosterol; 5alpha-Cholesta-7,24-dien-3beta-ol; Ergosta-5,7,22,24(28)-tetraen-3beta-ol; Vitamin D2; Stigmasterol; Vitamin D3; Secalciferol; Brassicasterol; Isofucosterol; 24-Methylidenecycloartanol; 4,4-Dimethyl-5alpha-cholesta-8,14,24-trien-3beta-ol; 4alpha-Methyl-5alpha-ergosta-8,14,24(28)-trien-3beta-ol; 24-Methylenelophenol; 24-Ethylidenelophenol; 4alpha-Methylfecosterol; Episterol; 5-Dehydroepisterol; 24-Methylenecholesterol; Delta7-Avenasterol; 5-Dehydroavenasterol; 4alpha-Methylzymosterol-4-carboxylate; 3-Keto-4-methylzymosterol; 4,4-Dimethyl-5alpha-cholesta-8-en-3beta-ol; Calcitetrol; 24-epi-Campesterol; 4alpha-Carboxy-5alpha-cholesta-8,24-dien-3beta-ol; 3beta-Hydroxy-4beta,14alpha-dimethyl-9beta,19-cyclo-5alpha-ergost-24(24(1))-en-4alpha-carboxylate; 3beta-Hydroxyergosta-7,24(24(1))-dien-4alpha-carboxylate; 4alpha-Carboxy-stigmasta-7,24(24(1))-dien-3beta-ol; Cycloeucalenone; Episterone; Avenastenone; Zymosterone

[Modules complete in this genome]
* Phytosterol biosynthesis, squalene 2,3-epoxide => campesterol/sitosterol (M00917)

[Related pathways]
* Terpenoid backbone biosynthesis; Brassinosteroid biosynthesis
